Iron-sulfur cluster biosynthesis in Rhizoctonia solani 123E

Class: Cofactor biosynthesis. Proteins placed by automatic annotation (unreviewed entries).

Other members. Genes: V565_183410 (A0A074RN42)
